# RNA processing > RNA homeostasis > NMD Nonsense-Mediated Decay > SMG1C protein kinase complex > component SMG9

Organism: Physcomitrium patens
Source: MapMan bin assignment (MapMan store resource 542)

Genes assigned to this bin (1):
- pp3c15_5730v3.1

Identifier: 16.4.6.2.3
Parent bin: RNA processing > RNA homeostasis > NMD Nonsense-Mediated Decay > SMG1C protein kinase complex
